Protein biosynthesis > organelle machinery > plastidial ribosome > large ribosomal subunit proteome > component psRPL1
Salvia bowleyana, MapMan bin assignment (PLAZA 5.0)

Identifier: 17.7.2.1.1
Parent bin: Protein biosynthesis > organelle machinery > plastidial ribosome > large ribosomal subunit proteome

Genes assigned to this bin (2):
- SalBow5G1388
- SalBow5G5543
